A KEGG organism pathway
Organism: Campylobacter ornithocola (Prokaryotes > Bacteria > Campylobacterota > Campylobacter)
The steps and any description are KEGG's general ones. This genome's genes are matched to them by orthology.

Reaction sequence 1
(1) 5-Phospho-alpha-D-ribose 1-diphosphate <=> 1-(5-Phospho-D-ribosyl)-ATP. 1-(5-Phospho-D-ribosyl)-ATP + Diphosphate <=> ATP + 5-Phospho-alpha-D-ribose 1-diphosphate (R01071, EC 2.4.2.17). Catalysed by ATP phosphoribosyltransferase: hisG(L) (CORN_0101).
(2) 1-(5-Phospho-D-ribosyl)-ATP => Phosphoribosyl-AMP. 1-(5-Phospho-D-ribosyl)-ATP + H2O <=> Phosphoribosyl-AMP + Diphosphate (R04035, EC 3.6.1.31). Catalysed by phosphoribosyl-AMP cyclohydrolase / phosphoribosyl-ATP pyrophosphohydrolase: hisIE (CORN_0110).
(3) Phosphoribosyl-AMP => 5-(5-Phospho-D-ribosylaminoformimino)-1-(5-phosphoribosyl)-imidazole-4-carboxamide. Phosphoribosyl-AMP + H2O <=> 5-(5-Phospho-D-ribosylaminoformimino)-1-(5-phosphoribosyl)-imidazole-4-carboxamide (R04037, EC 3.5.4.19). Catalysed by phosphoribosyl-AMP cyclohydrolase / phosphoribosyl-ATP pyrophosphohydrolase: hisIE.
(4) 5-(5-Phospho-D-ribosylaminoformimino)-1-(5-phosphoribosyl)-imidazole-4-carboxamide <=> N-(5'-Phospho-D-1'-ribulosylformimino)-5-amino-1-(5''-phospho-D-ribosyl)-4-imidazolecarboxamide (R04640, EC 5.3.1.16). Catalysed by phosphoribosylformimino-5-aminoimidazole carboxamide ribotide isomerase: hisA (CORN_0107).
(5) N-(5'-Phospho-D-1'-ribulosylformimino)-5-amino-1-(5''-phospho-D-ribosyl)-4-imidazolecarboxamide => D-erythro-1-(Imidazol-4-yl)glycerol 3-phosphate. N-(5'-Phospho-D-1'-ribulosylformimino)-5-amino-1-(5''-phospho-D-ribosyl)-4-imidazolecarboxamide + L-Glutamine <=> D-erythro-1-(Imidazol-4-yl)glycerol 3-phosphate + 1-(5'-Phosphoribosyl)-5-amino-4-imidazolecarboxamide + L-Glutamate (R04558, EC 4.3.2.10). Catalysed by imidazole glycerol-phosphate synthase subunit HisF: hisF (CORN_0109), wbuZ (CORN_1402); imidazole glycerol-phosphate synthase subunit HisH: hisH (CORN_0106), wbuY (CORN_1403).
(6) D-erythro-1-(Imidazol-4-yl)glycerol 3-phosphate => 3-(Imidazol-4-yl)-2-oxopropyl phosphate. D-erythro-1-(Imidazol-4-yl)glycerol 3-phosphate <=> 3-(Imidazol-4-yl)-2-oxopropyl phosphate + H2O (R03457, EC 4.2.1.19). Catalysed by imidazoleglycerol-phosphate dehydratase / histidinol-phosphatase: hisBJ (CORN_0103).
(7) 3-(Imidazol-4-yl)-2-oxopropyl phosphate <=> L-Histidinol phosphate. L-Histidinol phosphate + 2-Oxoglutarate <=> 3-(Imidazol-4-yl)-2-oxopropyl phosphate + L-Glutamate (R03243, EC 2.6.1.9). Catalysed by histidinol-phosphate aminotransferase: hisC (CORN_1435).
(8) L-Histidinol phosphate => L-Histidinol. L-Histidinol phosphate + H2O <=> L-Histidinol + Orthophosphate (R03013, EC 3.1.3.15). Catalysed by imidazoleglycerol-phosphate dehydratase / histidinol-phosphatase: hisBJ.
(9) L-Histidinol => L-Histidinal. L-Histidinol + NAD+ <=> L-Histidinal + NADH + H+ (R03012, EC 1.1.1.23). Catalysed by histidinol dehydrogenase: hisD (CORN_0102).
(10) L-Histidinal => L-Histidine. L-Histidinal + H2O + NAD+ <=> L-Histidine + NADH + H+ (R01163, EC 1.1.1.23). Catalysed by histidinol dehydrogenase: hisD.

Name of this pathway: Histidine metabolism - Campylobacter ornithocola
KEGG pathway coj00340
Class: Metabolism > Amino acid metabolism

Modules complete in this genome
Histidine biosynthesis, PRPP => histidine (M00026)
